# Base excision repair - Candidatus Tokpelaia hoelldoblerii
KEGG pathway thd03410
Organism: Candidatus Tokpelaia hoelldoblerii (Prokaryotes > Bacteria > Alphaproteobacteria > Tokpelaia)
Genes are placed on KEGG's reference pathway by orthology. The organism may not use every step.
Class: Genetic Information Processing > Replication and repair

[Genes]
  nth (BHV28_00660): Endonuclease III [K10773; EC 3.2.2.-, 4.2.99.18]
  mutY (BHV28_13970): A/G-specific adenine glycosylase [K03575; EC 3.2.2.31]
  mutM (BHV28_15510): Formamidopyrimidine-DNA glycosylase [K10563; EC 3.2.2.23, 4.2.99.18]
  tagI (BHV28_01560): DNA-3-methyladenine glycosylase I [K01246; EC 3.2.2.20]
  BHV28_12600: Uracil-DNA glycosylase, family 4 [K21929; EC 3.2.2.27]
  BHV28_08040: Uracil-DNA glycosylase [K21929; EC 3.2.2.27]
  xth-2 (BHV28_15300): Exodeoxyribonuclease III [K01142; EC 3.1.11.2]
  BHV28_05330: Exodeoxyribonuclease III [K01142; EC 3.1.11.2]
  recJ (BHV28_09070): Single-stranded-DNA-specific exonuclease RecJ [K07462; EC 3.1.-.-]
  ligA (BHV28_13120): DNA ligase [K01972; EC 6.5.1.2]
